Organism: Sesamum indicum
Source: PlantRegMap
Method: promoter motif matches that lie in conserved elements or pass the FunTFBS conservation filter

Targets with a functional binding site (FunTFBS) (2):
LOC105171900, LOC105168044

Targets with a motif in a conserved element (30):
LOC105155828, LOC105157090, LOC105159762, LOC105159784, LOC105161895, LOC105163450, LOC105164705, LOC105165895, LOC105166326, LOC105166416, LOC105167500, LOC105168158, LOC105168305, LOC105169170, LOC105171564, LOC105171565, LOC105172579, LOC105173368, LOC105173738, LOC105173749, LOC105175095, LOC105175510, LOC105176009, LOC105176586, LOC105176856,
LOC105179080, LOC105179159, LOC105179290, LOC105179563, TRNAG-GCC

Regulon: LOC105170760 targets
Product: protein SENSITIVE TO PROTON RHIZOTOXICITY 2
